One subsystem of EMBL GEMs Desulfovibrio cuneatus DSM 11391, a genome-scale metabolic model of Desulfovibrio cuneatus DSM 11391: 6 reactions and 3 genes.
The model file names no subsystems; reactions are grouped by the subsystem or pathway that their identifiers have in BiGG, VMH, KEGG or MetaCyc, so a group may be only a fragment of its pathway.

1. Nicotinate-mononucleotide adenylyltransferase, EC 6.3.5.1
   ATP + Deamino-NAD+ + L-Glutamine + H2O => AMP + L-Glutamate + H+ + Nicotinamide adenine dinucleotide + Diphosphate  (cytosol)
   Genes: WP_027188054.1

2. Nicotinamide ribonucleotide phosphohydrolase, EC 3.1.3.5
   H2O + NMN => Phosphate + N Ribosylnicotinamide C11H15N2O5  (cytosol)
   Genes: WP_027187288.1

3. Purine nucleoside phosphorylase, EC 2.4.2.1
   Phosphate + N Ribosylnicotinamide C11H15N2O5 <=> H+ + Nicotinamide + Alpha-D-Ribose 1-phosphate  (cytosol)
   Genes: WP_027187488.1

4. Nucleotide phosphatase, EC 2.4.2.1
   H+ + Nicotinate + Alpha-D-Ribose 1-phosphate => Phosphate + Nicotinate D-ribonucleoside  (cytosol)
   Genes: WP_027187488.1

5. Nicotinate D-ribonucleotide synthase (ATP), EC 2.7.1.173
   ATP + Nicotinate D-ribonucleoside => ADP + H+ + Nicotinate D-ribonucleotide  (cytosol)

6. 5'-nucleotidase, EC 3.1.3.5
   H2O + Nicotinate D-ribonucleotide => Phosphate + Nicotinate D-ribonucleoside  (cytosol)
   Genes: WP_027187288.1

Subsystem: NAD Metabolism